Organism: Homo sapiens

Predicted complexes listed under this subunit:
- HEPACAM2, [this subunit] [hu.MAP3]

Subunit: CYB5R1